Prephenate biosynthesis in Lacrimispora celerecrescens

Class: Metabolic intermediate biosynthesis. Proteins placed by automatic annotation (unreviewed entries).

Sub-pathway: prephenate from chorismate
Step 1 of 1: chorismate mutase (EC 5.4.99.5); prephenate dehydratase (EC 4.2.1.51). Genes: IO98_04215 (A0A084JQM5)
  chorismate = prephenate [RHEA:13897]
  prephenate + H(+) = 3-phenylpyruvate + CO2 + H2O [RHEA:21648]
